Organism: Phaseolus vulgaris
Source: PlantRegMap
Method: promoter scan with the factor's binding motif, no further support

Genes with the motif in their promoter (910):
Phvul.001G002000, Phvul.001G006700, Phvul.001G007300, Phvul.001G012000, Phvul.001G017700, Phvul.001G021300, Phvul.001G025700, Phvul.001G027900, Phvul.001G033200, Phvul.001G034100, Phvul.001G035400, Phvul.001G037200, Phvul.001G038200, Phvul.001G043300, Phvul.001G044100, Phvul.001G044600, Phvul.001G047400, Phvul.001G048200, Phvul.001G050100, Phvul.001G051700, Phvul.001G052600, Phvul.001G053200, Phvul.001G053800, Phvul.001G054700, Phvul.001G056400,
Phvul.001G056600, Phvul.001G062700, Phvul.001G066600, Phvul.001G076000, Phvul.001G078300, Phvul.001G079300, Phvul.001G080200, Phvul.001G090800, Phvul.001G092000, Phvul.001G096000, Phvul.001G097200, Phvul.001G102100, Phvul.001G103500, Phvul.001G103900, Phvul.001G105000, Phvul.001G108400, Phvul.001G109800, Phvul.001G110700, Phvul.001G112300, Phvul.001G112400, Phvul.001G116700, Phvul.001G117000, Phvul.001G121100, Phvul.001G126400, Phvul.001G128100,
Phvul.001G128600, Phvul.001G134400, Phvul.001G134800, Phvul.001G136600, Phvul.001G145500, Phvul.001G146600, Phvul.001G147300, Phvul.001G148900, Phvul.001G152900, Phvul.001G156800, Phvul.001G159500, Phvul.001G160300, Phvul.001G161100, Phvul.001G162300, Phvul.001G163700, Phvul.001G170800, Phvul.001G171000, Phvul.001G173600, Phvul.001G175900, Phvul.001G180600, Phvul.001G181400, Phvul.001G184000, Phvul.001G185700, Phvul.001G190100, Phvul.001G192100,
Phvul.001G198200, Phvul.001G200300, Phvul.001G207000, Phvul.001G208800, Phvul.001G209800, Phvul.001G210000, Phvul.001G212000, Phvul.001G214500, Phvul.001G219200, Phvul.001G220400, Phvul.001G221900, Phvul.001G228500, Phvul.001G230500, Phvul.001G231700, Phvul.001G232000, Phvul.001G233700, Phvul.001G234900, Phvul.001G239700, Phvul.001G242200, Phvul.001G242700, Phvul.001G243200, Phvul.001G252200, Phvul.001G252800, Phvul.001G253300, Phvul.001G258500,
Phvul.001G259900, Phvul.001G263300, Phvul.001G265600, Phvul.001G266900, Phvul.002G001300, Phvul.002G002800, Phvul.002G011700, Phvul.002G016000, Phvul.002G018200, Phvul.002G025700, Phvul.002G034000, Phvul.002G035700, Phvul.002G039400, Phvul.002G040800, Phvul.002G042500, Phvul.002G049000, Phvul.002G059300, Phvul.002G060900, Phvul.002G062800, Phvul.002G063600, Phvul.002G066300, Phvul.002G066800, Phvul.002G073000, Phvul.002G076900, Phvul.002G077500,
Phvul.002G085200, Phvul.002G087400, Phvul.002G090000, Phvul.002G099600, Phvul.002G100200, Phvul.002G101400, Phvul.002G103600, Phvul.002G106900, Phvul.002G107000, Phvul.002G111100, Phvul.002G112100, Phvul.002G112200, Phvul.002G112400, Phvul.002G114700, Phvul.002G119700, Phvul.002G119800, Phvul.002G119900, Phvul.002G122900, Phvul.002G124500, Phvul.002G127300, Phvul.002G128300, Phvul.002G128900, Phvul.002G139100, Phvul.002G145100, Phvul.002G147100,
Phvul.002G149200, Phvul.002G151800, Phvul.002G161300, Phvul.002G162500, Phvul.002G163900, Phvul.002G165700, Phvul.002G172000, Phvul.002G176200, Phvul.002G179800, Phvul.002G181000, Phvul.002G184400, Phvul.002G185600, Phvul.002G185800, Phvul.002G186300, Phvul.002G186900, Phvul.002G202100, Phvul.002G205700, Phvul.002G210200, Phvul.002G213800, Phvul.002G216300, Phvul.002G224500, Phvul.002G229700, Phvul.002G232300, Phvul.002G238900, Phvul.002G242200,
Phvul.002G247900, Phvul.002G250400, Phvul.002G256500, Phvul.002G260900, Phvul.002G261000, Phvul.002G263600, Phvul.002G275200, Phvul.002G277000, Phvul.002G280800, Phvul.002G284500, Phvul.002G290500, Phvul.002G290700, Phvul.002G291900, Phvul.002G293000, Phvul.002G295300, Phvul.002G300000, Phvul.002G301200, Phvul.002G302400, Phvul.002G303300, Phvul.002G306000, Phvul.002G320000, Phvul.002G325200, Phvul.002G333700, Phvul.003G001500, Phvul.003G005500,
Phvul.003G006600, Phvul.003G007100, Phvul.003G008000, Phvul.003G012300, Phvul.003G013400, Phvul.003G020300, Phvul.003G027400, Phvul.003G031500, Phvul.003G042100, Phvul.003G042300, Phvul.003G044900, Phvul.003G050000, Phvul.003G050400, Phvul.003G051300, Phvul.003G053000, Phvul.003G053100, Phvul.003G054300, Phvul.003G056000, Phvul.003G061800, Phvul.003G063000, Phvul.003G063200, Phvul.003G064200, Phvul.003G066800, Phvul.003G067000, Phvul.003G068700,
Phvul.003G072800, Phvul.003G074600, Phvul.003G076400, Phvul.003G078400, Phvul.003G083500, Phvul.003G084700, Phvul.003G088200, Phvul.003G092400, Phvul.003G093800, Phvul.003G096600, Phvul.003G097800, Phvul.003G100400, Phvul.003G101700, Phvul.003G103500, Phvul.003G106800, Phvul.003G108600, Phvul.003G112000, Phvul.003G112800, Phvul.003G113900, Phvul.003G116800, Phvul.003G119200, Phvul.003G121000, Phvul.003G123400, Phvul.003G124500, Phvul.003G124600,
Phvul.003G126800, Phvul.003G127100, Phvul.003G130300, Phvul.003G135700, Phvul.003G139700, Phvul.003G143000, Phvul.003G144900, Phvul.003G145500, Phvul.003G147700, Phvul.003G155800, Phvul.003G167400, Phvul.003G171000, Phvul.003G173100, Phvul.003G174300, Phvul.003G175600, Phvul.003G176600, Phvul.003G181600, Phvul.003G183900, Phvul.003G186700, Phvul.003G188300, Phvul.003G188700, Phvul.003G193700, Phvul.003G199700, Phvul.003G201800, Phvul.003G207100,
Phvul.003G208500, Phvul.003G211000, Phvul.003G211800, Phvul.003G213700, Phvul.003G214800, Phvul.003G216800, Phvul.003G220600, Phvul.003G225000, Phvul.003G225200, Phvul.003G228000, Phvul.003G229500, Phvul.003G234700, Phvul.003G235800, Phvul.003G241400, Phvul.003G243500, Phvul.003G244800, Phvul.003G244900, Phvul.003G247000, Phvul.003G250900, Phvul.003G268000, Phvul.003G277900, Phvul.003G278400, Phvul.003G285900, Phvul.003G290600, Phvul.003G290800,
Phvul.003G291000, Phvul.003G291800, Phvul.003G295500, Phvul.003G296300, Phvul.004G004700, Phvul.004G005500, Phvul.004G013700, Phvul.004G015000, Phvul.004G017700, Phvul.004G019300, Phvul.004G022700, Phvul.004G023000, Phvul.004G030700, Phvul.004G033500, Phvul.004G033600, Phvul.004G039700, Phvul.004G046500, Phvul.004G047700, Phvul.004G056100, Phvul.004G058800, Phvul.004G060600, Phvul.004G060900, Phvul.004G061000, Phvul.004G061400, Phvul.004G061500,
Phvul.004G062200, Phvul.004G062700, Phvul.004G064200, Phvul.004G079300, Phvul.004G080200, Phvul.004G080700, Phvul.004G083500, Phvul.004G085500, Phvul.004G091500, Phvul.004G108200, Phvul.004G123200, Phvul.004G123500, Phvul.004G125900, Phvul.004G129600, Phvul.004G130300, Phvul.004G131500, Phvul.004G135400, Phvul.004G135600, Phvul.004G137900, Phvul.004G139700, Phvul.004G140800, Phvul.004G142200, Phvul.004G145200, Phvul.004G148000, Phvul.004G148800,
Phvul.004G150000, Phvul.004G151300, Phvul.004G154400, Phvul.004G154900, Phvul.004G156300, Phvul.004G162600, Phvul.004G170600, Phvul.004G171300, Phvul.004G176800, Phvul.005G000400, Phvul.005G008200, Phvul.005G008500, Phvul.005G020400, Phvul.005G024300, Phvul.005G025700, Phvul.005G033400, Phvul.005G040000, Phvul.005G049300, Phvul.005G057600, Phvul.005G061500, Phvul.005G065200, Phvul.005G065300, Phvul.005G066400, Phvul.005G066800, Phvul.005G068900,
Phvul.005G070100, Phvul.005G079400, Phvul.005G079900, Phvul.005G083600, Phvul.005G088000, Phvul.005G099800, Phvul.005G099900, Phvul.005G100800, Phvul.005G106600, Phvul.005G114500, Phvul.005G114600, Phvul.005G115700, Phvul.005G118700, Phvul.005G118800, Phvul.005G124600, Phvul.005G139900, Phvul.005G140200, Phvul.005G145400, Phvul.005G147200, Phvul.005G147400, Phvul.005G149700, Phvul.005G156600, Phvul.005G157600, Phvul.005G158700, Phvul.005G159100,
Phvul.005G159600, Phvul.005G159900, Phvul.005G162700, Phvul.005G164400, Phvul.005G164500, Phvul.005G165700, Phvul.005G170300, Phvul.005G171500, Phvul.005G173300, Phvul.005G174600, Phvul.005G178500, Phvul.006G003600, Phvul.006G003700, Phvul.006G003900, Phvul.006G005200, Phvul.006G006300, Phvul.006G010800, Phvul.006G014100, Phvul.006G018500, Phvul.006G023700, Phvul.006G025400, Phvul.006G029200, Phvul.006G030000, Phvul.006G039700, Phvul.006G041100,
Phvul.006G044500, Phvul.006G047000, Phvul.006G050200, Phvul.006G059600, Phvul.006G061700, Phvul.006G062200, Phvul.006G063600, Phvul.006G065000, Phvul.006G065800, Phvul.006G068500, Phvul.006G070000, Phvul.006G077700, Phvul.006G078100, Phvul.006G078800, Phvul.006G079100, Phvul.006G082100, Phvul.006G086000, Phvul.006G086600, Phvul.006G088900, Phvul.006G089200, Phvul.006G091200, Phvul.006G097500, Phvul.006G103000, Phvul.006G103100, Phvul.006G109600,
Phvul.006G112000, Phvul.006G113900, Phvul.006G123900, Phvul.006G124600, Phvul.006G125500, Phvul.006G127100, Phvul.006G128900, Phvul.006G132200, Phvul.006G132300, Phvul.006G134600, Phvul.006G137600, Phvul.006G144300, Phvul.006G146800, Phvul.006G147700, Phvul.006G150800, Phvul.006G152900, Phvul.006G153800, Phvul.006G154400, Phvul.006G160300, Phvul.006G161200, Phvul.006G163200, Phvul.006G164000, Phvul.006G171100, Phvul.006G171900, Phvul.006G177600,
Phvul.006G179600, Phvul.006G183500, Phvul.006G184800, Phvul.006G188400, Phvul.006G194600, Phvul.006G196300, Phvul.006G198600, Phvul.006G199900, Phvul.006G202500, Phvul.006G202900, Phvul.006G204600, Phvul.006G205300, Phvul.006G207600, Phvul.006G216100, Phvul.006G217700, Phvul.006G220900, Phvul.006G221000, Phvul.006G221200, Phvul.007G002600, Phvul.007G003600, Phvul.007G004800, Phvul.007G012100, Phvul.007G015900, Phvul.007G021400, Phvul.007G021600,
Phvul.007G022200, Phvul.007G022800, Phvul.007G025900, Phvul.007G027400, Phvul.007G028400, Phvul.007G029200, Phvul.007G031200, Phvul.007G033300, Phvul.007G033800, Phvul.007G036300, Phvul.007G038000, Phvul.007G038200, Phvul.007G042800, Phvul.007G043100, Phvul.007G043300, Phvul.007G045400, Phvul.007G046700, Phvul.007G060300, Phvul.007G066900, Phvul.007G067200, Phvul.007G067600, Phvul.007G068900, Phvul.007G071400, Phvul.007G071700, Phvul.007G072200,
Phvul.007G074400, Phvul.007G075900, Phvul.007G076000, Phvul.007G078000, Phvul.007G081500, Phvul.007G089200, Phvul.007G094800, Phvul.007G098500, Phvul.007G099700, Phvul.007G103600, Phvul.007G107900, Phvul.007G113400, Phvul.007G114100, Phvul.007G119000, Phvul.007G121500, Phvul.007G129700, Phvul.007G131800, Phvul.007G132900, Phvul.007G134400, Phvul.007G136800, Phvul.007G140700, Phvul.007G145300, Phvul.007G145400, Phvul.007G145500, Phvul.007G147800,
Phvul.007G151100, Phvul.007G156700, Phvul.007G157100, Phvul.007G160800, Phvul.007G171300, Phvul.007G174900, Phvul.007G175300, Phvul.007G180200, Phvul.007G188500, Phvul.007G189200, Phvul.007G189500, Phvul.007G191100, Phvul.007G197600, Phvul.007G199800, Phvul.007G206100, Phvul.007G214400, Phvul.007G214800, Phvul.007G217900, Phvul.007G218000, Phvul.007G222900, Phvul.007G224300, Phvul.007G228100, Phvul.007G232600, Phvul.007G233200, Phvul.007G233400,
Phvul.007G234300, Phvul.007G235500, Phvul.007G235600, Phvul.007G240300, Phvul.007G244400, Phvul.007G244600, Phvul.007G249500, Phvul.007G262400, Phvul.007G264700, Phvul.007G268800, Phvul.007G272900, Phvul.007G274000, Phvul.007G275700, Phvul.007G277200, Phvul.007G277600, Phvul.007G277800, Phvul.007G279100, Phvul.007G279200, Phvul.008G006500, Phvul.008G006600, Phvul.008G007200, Phvul.008G007400, Phvul.008G007800, Phvul.008G010100, Phvul.008G010400,
Phvul.008G016400, Phvul.008G019000, Phvul.008G019700, Phvul.008G019800, Phvul.008G020500, Phvul.008G024900, Phvul.008G029200, Phvul.008G035700, Phvul.008G045900, Phvul.008G046300, Phvul.008G048700, Phvul.008G051500, Phvul.008G054300, Phvul.008G055700, Phvul.008G060800, Phvul.008G063400, Phvul.008G076900, Phvul.008G077000, Phvul.008G077900, Phvul.008G084700, Phvul.008G087900, Phvul.008G088000, Phvul.008G104800, Phvul.008G108100, Phvul.008G114200,
Phvul.008G114400, Phvul.008G115000, Phvul.008G120700, Phvul.008G127000, Phvul.008G127800, Phvul.008G129500, Phvul.008G129600, Phvul.008G130800, Phvul.008G133100, Phvul.008G134800, Phvul.008G135600, Phvul.008G141000, Phvul.008G153200, Phvul.008G155100, Phvul.008G163600, Phvul.008G165500, Phvul.008G170800, Phvul.008G172700, Phvul.008G176400, Phvul.008G179000, Phvul.008G180600, Phvul.008G182900, Phvul.008G184600, Phvul.008G185100, Phvul.008G188900,
Phvul.008G194900, Phvul.008G195800, Phvul.008G197400, Phvul.008G201400, Phvul.008G206600, Phvul.008G207100, Phvul.008G216000, Phvul.008G221700, Phvul.008G223100, Phvul.008G227500, Phvul.008G230200, Phvul.008G238900, Phvul.008G239200, Phvul.008G240500, Phvul.008G241500, Phvul.008G250300, Phvul.008G258000, Phvul.008G260900, Phvul.008G261900, Phvul.008G262400, Phvul.008G262900, Phvul.008G283300, Phvul.008G284400, Phvul.008G287600, Phvul.008G287900,
Phvul.008G289000, Phvul.009G000300, Phvul.009G000800, Phvul.009G001100, Phvul.009G006100, Phvul.009G008400, Phvul.009G012500, Phvul.009G012700, Phvul.009G020000, Phvul.009G021800, Phvul.009G027400, Phvul.009G032200, Phvul.009G037800, Phvul.009G037900, Phvul.009G041500, Phvul.009G044900, Phvul.009G049800, Phvul.009G059600, Phvul.009G064800, Phvul.009G069300, Phvul.009G069600, Phvul.009G070100, Phvul.009G070300, Phvul.009G071900, Phvul.009G077700,
Phvul.009G079900, Phvul.009G083800, Phvul.009G086700, Phvul.009G094600, Phvul.009G098900, Phvul.009G100600, Phvul.009G103400, Phvul.009G105600, Phvul.009G113000, Phvul.009G114100, Phvul.009G117300, Phvul.009G119700, Phvul.009G119900, Phvul.009G120400, Phvul.009G125800, Phvul.009G132000, Phvul.009G132500, Phvul.009G134400, Phvul.009G137600, Phvul.009G137900, Phvul.009G138600, Phvul.009G142800, Phvul.009G143400, Phvul.009G143500, Phvul.009G143600,
Phvul.009G147800, Phvul.009G150800, Phvul.009G154200, Phvul.009G156500, Phvul.009G159600, Phvul.009G159800, Phvul.009G164000, Phvul.009G172800, Phvul.009G179200, Phvul.009G182100, Phvul.009G185900, Phvul.009G187600, Phvul.009G188600, Phvul.009G189100, Phvul.009G193100, Phvul.009G193200, Phvul.009G196200, Phvul.009G198300, Phvul.009G198400, Phvul.009G199800, Phvul.009G206200, Phvul.009G212500, Phvul.009G213200, Phvul.009G220300, Phvul.009G221900,
Phvul.009G223200, Phvul.009G226900, Phvul.009G227600, Phvul.009G228200, Phvul.009G229100, Phvul.009G234300, Phvul.009G236100, Phvul.009G238400, Phvul.009G238600, Phvul.009G240900, Phvul.009G241800, Phvul.009G252100, Phvul.009G254500, Phvul.009G255100, Phvul.010G002400, Phvul.010G005700, Phvul.010G006000, Phvul.010G006800, Phvul.010G012500, Phvul.010G015400, Phvul.010G019200, Phvul.010G021600, Phvul.010G029000, Phvul.010G032000, Phvul.010G033900,
Phvul.010G037700, Phvul.010G041500, Phvul.010G041600, Phvul.010G043800, Phvul.010G050900, Phvul.010G053100, Phvul.010G056200, Phvul.010G062800, Phvul.010G066800, Phvul.010G074000, Phvul.010G074100, Phvul.010G079600, Phvul.010G084400, Phvul.010G086500, Phvul.010G088700, Phvul.010G090900, Phvul.010G097900, Phvul.010G099200, Phvul.010G108400, Phvul.010G108500, Phvul.010G111700, Phvul.010G112700, Phvul.010G114900, Phvul.010G121800, Phvul.010G124200,
Phvul.010G128200, Phvul.010G130400, Phvul.010G131200, Phvul.010G132800, Phvul.010G137400, Phvul.010G137500, Phvul.010G139100, Phvul.010G140200, Phvul.010G141800, Phvul.010G143400, Phvul.010G145900, Phvul.010G147800, Phvul.010G157300, Phvul.011G002900, Phvul.011G006000, Phvul.011G011400, Phvul.011G013200, Phvul.011G014700, Phvul.011G015600, Phvul.011G022400, Phvul.011G023900, Phvul.011G025100, Phvul.011G025400, Phvul.011G029900, Phvul.011G039200,
Phvul.011G040000, Phvul.011G040100, Phvul.011G043900, Phvul.011G044300, Phvul.011G045400, Phvul.011G049300, Phvul.011G049700, Phvul.011G056900, Phvul.011G062500, Phvul.011G063400, Phvul.011G066400, Phvul.011G069900, Phvul.011G072800, Phvul.011G079500, Phvul.011G080000, Phvul.011G081700, Phvul.011G084500, Phvul.011G085000, Phvul.011G085100, Phvul.011G088800, Phvul.011G090000, Phvul.011G090600, Phvul.011G091300, Phvul.011G092000, Phvul.011G093600,
Phvul.011G094800, Phvul.011G097000, Phvul.011G097100, Phvul.011G097800, Phvul.011G099500, Phvul.011G104700, Phvul.011G109200, Phvul.011G111200, Phvul.011G113000, Phvul.011G113900, Phvul.011G116100, Phvul.011G119200, Phvul.011G119900, Phvul.011G123500, Phvul.011G124900, Phvul.011G136300, Phvul.011G136700, Phvul.011G139400, Phvul.011G139700, Phvul.011G143300, Phvul.011G151500, Phvul.011G153400, Phvul.011G156100, Phvul.011G158800, Phvul.011G160800,
Phvul.011G162100, Phvul.011G167200, Phvul.011G168200, Phvul.011G174600, Phvul.011G175300, Phvul.011G177700, Phvul.011G178000, Phvul.011G178800, Phvul.011G180700, Phvul.011G181900, Phvul.011G184500, Phvul.011G185200, Phvul.011G187000, Phvul.011G192000, Phvul.011G193300, Phvul.011G197300, Phvul.011G201600, Phvul.011G203500, Phvul.011G203700, Phvul.011G203800, Phvul.011G204700, Phvul.011G205800, Phvul.011G207800, Phvul.011G209600, Phvul.011G211700,
Phvul.011G214500, Phvul.011G214700, Phvul.011G215800, Phvul.L000400, Phvul.L004100, Phvul.L004600, Phvul.L006500, Phvul.L007900, Phvul.L008100, Phvul.L008800

Regulon: Phvul.009G204000 targets
